# HYKK
Organism: Homo sapiens
Evidence: text mining, prediction, high-throughput screens or automatic expansion of pathway diagrams; not curated as such by hand
Identifier: A2RU49
Protein name: Hydroxylysine kinase

Text-mined or predicted regulation:
- Transcription factors without a cited paper, each regulates transcription of HYKK: CTCF, E2F1, EGR1, ETS1, FOS, FOXA1, TFAP2C, ZNF263 [PAZAR, DoRothEA confidence D]

Intercellular roles and location: intracellular, transmembrane